# Vesicle trafficking > post-Golgi trafficking > vesicle tethering > RAB5-RAB7-dependent pathway

Organism: Coffea canephora
Source: MapMan bin assignment (PLAZA 5.0)

Vesicle trafficking > post-Golgi trafficking > vesicle tethering > RAB5-RAB7-dependent pathway > small GTPase (RAB5) (5):
Cc02_g10990, Cc04_g03390, Cc06_g09590, Cc07_g12700, Cc09_g06710

Vesicle trafficking > post-Golgi trafficking > vesicle tethering > RAB5-RAB7-dependent pathway > RAB5 nucleotide exchange factor (VPS9) (1):
Cc00_g24650

Vesicle trafficking > post-Golgi trafficking > vesicle tethering > RAB5-RAB7-dependent pathway > RAB5 canonical effector (EREX) (2):
Cc04_g04510, Cc08_g00480

Vesicle trafficking > post-Golgi trafficking > vesicle tethering > RAB5-RAB7-dependent pathway > RAB5 plant-specific effector (PUF2) (1):
Cc11_g16020

Vesicle trafficking > post-Golgi trafficking > vesicle tethering > RAB5-RAB7-dependent pathway > MON1-CCZ1 RAB7 nucleotide exchange factor complex (2):
Cc00_g12880, Cc11_g06590

Identifier: 22.3.4.5
Parent bin: Vesicle trafficking > post-Golgi trafficking > vesicle tethering
Child terms with annotated genes: Vesicle trafficking > post-Golgi trafficking > vesicle tethering > RAB5-RAB7-dependent pathway > small GTPase (RAB5) (5); Vesicle trafficking > post-Golgi trafficking > vesicle tethering > RAB5-RAB7-dependent pathway > RAB5 nucleotide exchange factor (VPS9) (1); Vesicle trafficking > post-Golgi trafficking > vesicle tethering > RAB5-RAB7-dependent pathway > RAB5 canonical effector (EREX) (2); Vesicle trafficking > post-Golgi trafficking > vesicle tethering > RAB5-RAB7-dependent pathway > RAB5 plant-specific effector (PUF2) (1); Vesicle trafficking > post-Golgi trafficking > vesicle tethering > RAB5-RAB7-dependent pathway > MON1-CCZ1 RAB7 nucleotide exchange factor complex (2)
